Carbohydrate metabolism > plastidial glycolysis > enolase
Lupinus albus, MapMan bin assignment (PLAZA 5.0)

Identifier: 3.12.7
Parent bin: Carbohydrate metabolism > plastidial glycolysis

Genes assigned to this bin (2):
- Lalb_Chr08g0235231
- Lalb_Chr23g0274081
